Pyridoxine 5'-phosphate biosynthesis in Hymenobacter glacialis

Class: Cofactor biosynthesis. Proteins placed by automatic annotation (unreviewed entries).

Sub-pathway: pyridoxine 5'-phosphate from D-erythrose 4-phosphate
Step 5 of 5: pyridoxine 5'-phosphate synthase (EC 2.6.99.2). Genes: pdxJ (BEN48_11535, A0A1G1T8I8)
  3-amino-2-oxopropyl phosphate + 1-deoxy-D-xylulose 5-phosphate = pyridoxine 5'-phosphate + phosphate + 2 H2O + H(+) [RHEA:15265]
